A KEGG organism pathway
Organism: Hemiscyllium ocellatum (epaulette shark) (Eukaryotes > Animals > other Vertebrates > Cartilaginous fishes)
Derived from the reference map by orthology, which does not show that the pathway is active here.

[Reaction sequence 1]
1. L-Leucine <=> 4-Methyl-2-oxopentanoate. L-Leucine + 2-Oxoglutarate <=> 4-Methyl-2-oxopentanoate + L-Glutamate (R01090, EC 2.6.1.42). Catalysed by branched-chain amino acid aminotransferase: 132826790, 132831521.
2. 4-Methyl-2-oxopentanoate + Enzyme N6-(lipoyl)lysine => [Dihydrolipoyllysine-residue (2-methylpropanoyl)transferase] S-(3-methylbutanoyl)dihydrolipoyllysine. 4-Methyl-2-oxopentanoate + Thiamin diphosphate <=> 3-Methyl-1-hydroxybutyl-ThPP + CO2 (R07601, EC 1.2.4.4). Catalysed by 2-oxoisovalerate dehydrogenase E1 component subunit alpha: bckdha (132836565); 2-oxoisovalerate dehydrogenase E1 component subunit beta: bckdhb (132831523). Then: 3-Methyl-1-hydroxybutyl-ThPP + Enzyme N6-(lipoyl)lysine <=> [Dihydrolipoyllysine-residue (2-methylpropanoyl)transferase] S-(3-methylbutanoyl)dihydrolipoyllysine + Thiamin diphosphate (R07602, EC 1.2.4.4). Catalysed by 2-oxoisovalerate dehydrogenase E1 component subunit alpha: bckdha; 2-oxoisovalerate dehydrogenase E1 component subunit beta: bckdhb.
3. [Dihydrolipoyllysine-residue (2-methylpropanoyl)transferase] S-(3-methylbutanoyl)dihydrolipoyllysine => 3-Methylbutanoyl-CoA + Enzyme N6-(dihydrolipoyl)lysine. 3-Methylbutanoyl-CoA + Enzyme N6-(dihydrolipoyl)lysine <=> CoA + [Dihydrolipoyllysine-residue (2-methylpropanoyl)transferase] S-(3-methylbutanoyl)dihydrolipoyllysine (R04097, EC 2.3.1.168). Catalysed by 2-oxoisovalerate dehydrogenase E2 component (dihydrolipoyl transacylase): dbt (132818695).
4. Enzyme N6-(dihydrolipoyl)lysine => Enzyme N6-(lipoyl)lysine. Enzyme N6-(dihydrolipoyl)lysine + NAD+ <=> Enzyme N6-(lipoyl)lysine + NADH + H+ (R07618, EC 1.8.1.4). Catalysed by dihydrolipoyl dehydrogenase: dldh (132826818).
5. From the product of step 3: 3-Methylbutanoyl-CoA => 3-Methylcrotonyl-CoA. 3-Methylbutanoyl-CoA + FAD <=> 3-Methylcrotonyl-CoA + FADH2 (R04095, EC 1.3.8.4, 1.3.8.7). Catalysed by acyl-CoA dehydrogenase: acadm (132818874); isovaleryl-CoA dehydrogenase: ivd (132818103).
6. 3-Methylcrotonyl-CoA => 3-Methylglutaconyl-CoA. ATP + 3-Methylcrotonyl-CoA + HCO3- <=> ADP + Orthophosphate + 3-Methylglutaconyl-CoA (R04138, EC 6.4.1.4). Catalysed by 3-methylcrotonyl-CoA carboxylase alpha subunit: mccc1 (132821856); 3-methylcrotonyl-CoA carboxylase beta subunit: si:ch211-198n5.11 (132818733), mccc2 (132822855).
7. 3-Methylglutaconyl-CoA <=> (S)-3-Hydroxy-3-methylglutaryl-CoA. (S)-3-Hydroxy-3-methylglutaryl-CoA <=> 3-Methylglutaconyl-CoA + H2O (R02085, EC 4.2.1.18). Catalysed by methylglutaconyl-CoA hydratase: auh (132828354).
8. (S)-3-Hydroxy-3-methylglutaryl-CoA => Acetoacetate. (S)-3-Hydroxy-3-methylglutaryl-CoA <=> Acetyl-CoA + Acetoacetate (R01360, EC 4.1.3.4). Catalysed by hydroxymethylglutaryl-CoA lyase: hmgcl (132829981), hmgcll1 (132835899).

[Reaction sequence 2]
1. Propanoyl-CoA => (S)-Methylmalonyl-CoA. ATP + Propanoyl-CoA + HCO3- <=> ADP + Orthophosphate + (S)-Methylmalonyl-CoA (R01859, EC 6.4.1.3). Catalysed by propionyl-CoA carboxylase alpha subunit: pcca (132816375); propionyl-CoA carboxylase beta subunit: pccb (132821928).
2. (S)-Methylmalonyl-CoA <=> (R)-Methylmalonyl-CoA. (R)-Methylmalonyl-CoA <=> (S)-Methylmalonyl-CoA (R02765, EC 5.1.99.1). Catalysed by methylmalonyl-CoA/ethylmalonyl-CoA epimerase: mcee (132828439).
3. (R)-Methylmalonyl-CoA <=> Succinyl-CoA (R00833, EC 5.4.99.2). Catalysed by methylmalonyl-CoA mutase: mmut (132833318).

[Further reactions]
  3-Methyl-2-oxobutanoic acid + Thiamin diphosphate => 2-Methyl-1-hydroxypropyl-ThPP. 3-Methyl-2-oxobutanoic acid + Thiamin diphosphate <=> 2-Methyl-1-hydroxypropyl-ThPP + CO2 (R07599, EC 1.2.4.4). Catalysed by 2-oxoisovalerate dehydrogenase E1 component subunit alpha: bckdha; 2-oxoisovalerate dehydrogenase E1 component subunit beta: bckdhb.
  2-Methyl-1-hydroxypropyl-ThPP + Enzyme N6-(lipoyl)lysine <=> [Dihydrolipoyllysine-residue (2-methylpropanoyl)transferase] S-(2-methylpropanoyl)dihydrolipoyllysine + Thiamin diphosphate (R07600, EC 1.2.4.4). Catalysed by 2-oxoisovalerate dehydrogenase E1 component subunit alpha: bckdha; 2-oxoisovalerate dehydrogenase E1 component subunit beta: bckdhb.
  (S)-3-Methyl-2-oxopentanoic acid + Thiamin diphosphate => 2-Methyl-1-hydroxybutyl-ThPP. (S)-3-Methyl-2-oxopentanoic acid + Thiamin diphosphate <=> 2-Methyl-1-hydroxybutyl-ThPP + CO2 (R07603, EC 1.2.4.4). Catalysed by 2-oxoisovalerate dehydrogenase E1 component subunit alpha: bckdha; 2-oxoisovalerate dehydrogenase E1 component subunit beta: bckdhb.
  Enzyme N6-(lipoyl)lysine + 2-Methyl-1-hydroxybutyl-ThPP => [Dihydrolipoyllysine-residue (2-methylpropanoyl)transferase] S-(2-methylbutanoyl)dihydrolipoyllysine + Thiamin diphosphate. 2-Methyl-1-hydroxybutyl-ThPP + Enzyme N6-(lipoyl)lysine <=> [Dihydrolipoyllysine-residue (2-methylpropanoyl)transferase] S-(2-methylbutanoyl)dihydrolipoyllysine + Thiamin diphosphate (R07604, EC 1.2.4.4). Catalysed by 2-oxoisovalerate dehydrogenase E1 component subunit alpha: bckdha; 2-oxoisovalerate dehydrogenase E1 component subunit beta: bckdhb.
  [Dihydrolipoyllysine-residue (2-methylpropanoyl)transferase] S-(2-methylbutanoyl)dihydrolipoyllysine => (S)-2-Methylbutanoyl-CoA + Enzyme N6-(dihydrolipoyl)lysine. (S)-2-Methylbutanoyl-CoA + Enzyme N6-(dihydrolipoyl)lysine <=> CoA + [Dihydrolipoyllysine-residue (2-methylpropanoyl)transferase] S-(2-methylbutanoyl)dihydrolipoyllysine (R03174, EC 2.3.1.168). Catalysed by 2-oxoisovalerate dehydrogenase E2 component (dihydrolipoyl transacylase): dbt.
  (S)-2-Methylbutanoyl-CoA => 2-Methylbut-2-enoyl-CoA. (S)-2-Methylbutanoyl-CoA + Acceptor <=> 2-Methylbut-2-enoyl-CoA + Reduced acceptor (R03172, EC 1.3.8.1, 1.3.8.5, 1.3.8.7). Catalysed by butyryl-CoA dehydrogenase: acads (132827173); acyl-CoA dehydrogenase: acadm; short-chain 2-methylacyl-CoA dehydrogenase: acadsb (132826272).
  2-Methylbut-2-enoyl-CoA => (2S,3S)-3-Hydroxy-2-methylbutanoyl-CoA. (2S,3S)-3-Hydroxy-2-methylbutanoyl-CoA <=> 2-Methylbut-2-enoyl-CoA + H2O (R04204, EC 4.2.1.17). Catalysed by enoyl-CoA hydratase: echs1 (132834933); enoyl-CoA hydratase / long-chain 3-hydroxyacyl-CoA dehydrogenase: 132835039.
  (2S,3S)-3-Hydroxy-2-methylbutanoyl-CoA <=> 2-Methylacetoacetyl-CoA. (2S,3S)-3-Hydroxy-2-methylbutanoyl-CoA + NAD+ <=> 2-Methylacetoacetyl-CoA + NADH + H+ (R04203, EC 1.1.1.178, 1.1.1.35). Catalysed by 3-hydroxyacyl-CoA dehydrogenase: hadh (132833228); 3-hydroxyacyl-CoA dehydrogenase / 3-hydroxy-2-methylbutyryl-CoA dehydrogenase: hsd17b10 (132809036).
  2-Methylacetoacetyl-CoA => Propanoyl-CoA + Acetyl-CoA. Propanoyl-CoA + Acetyl-CoA <=> CoA + 2-Methylacetoacetyl-CoA (R00927, EC 2.3.1.16). Catalysed by acetyl-CoA acyltransferase 2: acaa2 (132832136); acetyl-CoA acyltransferase: hadhb (132835048); acetyl-CoA acyltransferase 1: acaa1 (132815867).
  Acetyl-CoA <=> Acetoacetyl-CoA. 2 Acetyl-CoA <=> CoA + Acetoacetyl-CoA (R00238, EC 2.3.1.16, 2.3.1.9). Catalysed by acetyl-CoA C-acetyltransferase: acat1 (132816453), acat2 (132819463); acetyl-CoA acyltransferase 2: acaa2; acetyl-CoA acyltransferase: hadhb; acetyl-CoA acyltransferase 1: acaa1.
  Acetyl-CoA + Acetoacetyl-CoA => (S)-3-Hydroxy-3-methylglutaryl-CoA. (S)-3-Hydroxy-3-methylglutaryl-CoA + CoA <=> Acetyl-CoA + H2O + Acetoacetyl-CoA (R01978, EC 2.3.3.10). Catalysed by hydroxymethylglutaryl-CoA synthase: hmgcs1 (132821713).
  [Dihydrolipoyllysine-residue (2-methylpropanoyl)transferase] S-(2-methylpropanoyl)dihydrolipoyllysine => 2-Methylpropanoyl-CoA + Enzyme N6-(dihydrolipoyl)lysine. 2-Methylpropanoyl-CoA + Enzyme N6-(dihydrolipoyl)lysine <=> CoA + [Dihydrolipoyllysine-residue (2-methylpropanoyl)transferase] S-(2-methylpropanoyl)dihydrolipoyllysine (R02662, EC 2.3.1.168). Catalysed by 2-oxoisovalerate dehydrogenase E2 component (dihydrolipoyl transacylase): dbt.
  2-Methylpropanoyl-CoA => 2-Methylprop-2-enoyl-CoA. 2-Methylpropanoyl-CoA + Acceptor <=> 2-Methylprop-2-enoyl-CoA + Reduced acceptor (R02661, EC 1.3.8.1, 1.3.8.5, 1.3.8.7, 1.3.99.-). Catalysed by butyryl-CoA dehydrogenase: acads; acyl-CoA dehydrogenase: acadm; short-chain 2-methylacyl-CoA dehydrogenase: acadsb; isobutyryl-CoA dehydrogenase: acad8 (132829534).
  2-Methylprop-2-enoyl-CoA => (S)-3-Hydroxyisobutyryl-CoA. 2-Methylprop-2-enoyl-CoA + H2O <=> (S)-3-Hydroxyisobutyryl-CoA (R04224, EC 4.2.1.17). Catalysed by enoyl-CoA hydratase: echs1; enoyl-CoA hydratase / long-chain 3-hydroxyacyl-CoA dehydrogenase: 132835039.
  (S)-3-Hydroxyisobutyryl-CoA => (S)-3-Hydroxyisobutyrate. (S)-3-Hydroxyisobutyryl-CoA + H2O <=> CoA + (S)-3-Hydroxyisobutyrate (R05064, EC 3.1.2.4). Catalysed by 3-hydroxyisobutyryl-CoA hydrolase: hibch (132817518).
  (S)-3-Hydroxyisobutyrate <=> (S)-Methylmalonate semialdehyde. (S)-3-Hydroxyisobutyrate + NAD+ <=> (S)-Methylmalonate semialdehyde + NADH + H+ (R05066, EC 1.1.1.31). Catalysed by 3-hydroxyisobutyrate dehydrogenase: hibadhb (132815975).
  (S)-Methylmalonate semialdehyde => Methylmalonate. (S)-Methylmalonate semialdehyde + NAD+ + H2O <=> Methylmalonate + NADH + H+ (R03869, EC 1.2.1.3). Catalysed by aldehyde dehydrogenase (NAD+): 132827074, 132830201, 132830589, 132831435; aldehyde dehydrogenase family 9 member A1: aldh9a1a.1 (132818970); aldehyde dehydrogenase family 7 member A1: aldh7a1 (132823781).
  Methylmalonate => (R)-Methylmalonyl-CoA. Methylmalonate + CoA + ATP <=> (R)-Methylmalonyl-CoA + AMP + Diphosphate (R03383, EC 6.2.1.-). Catalysed by malonyl-CoA/methylmalonyl-CoA synthetase: acsf3 (132823618).
  (S)-Methylmalonate semialdehyde => Methylmalonate. Methylmalonate + Hydrogen peroxide <=> (S)-Methylmalonate semialdehyde + Oxygen + H2O (R03871, EC 1.2.3.1). Catalysed by aldehyde oxidase: 132817668.
  3-Methylcrotonyl-CoA <=> 3-Hydroxyisovaleryl-CoA. 3-Hydroxyisovaleryl-CoA <=> 3-Methylcrotonyl-CoA + H2O (R04137, EC 4.2.1.17). Catalysed by enoyl-CoA hydratase: echs1; enoyl-CoA hydratase / long-chain 3-hydroxyacyl-CoA dehydrogenase: 132835039.
  Acetoacetate <=> Acetoacetyl-CoA. Succinyl-CoA + Acetoacetate <=> Succinate + Acetoacetyl-CoA (R00410, EC 2.8.3.5). Catalysed by 3-oxoacid CoA-transferase: oxct1a (132821551).
  Acetoacetate => Acetoacetyl-CoA. ATP + Acetoacetate + CoA <=> AMP + Diphosphate + Acetoacetyl-CoA (R01357, EC 6.2.1.16). Catalysed by acetoacetyl-CoA synthetase: aacs (132827352).
  L-Valine <=> 3-Methyl-2-oxobutanoic acid. L-Valine + 2-Oxoglutarate <=> 3-Methyl-2-oxobutanoic acid + L-Glutamate (R01214, EC 2.6.1.42). Catalysed by branched-chain amino acid aminotransferase: 132826790, 132831521.
  (R)-3-Amino-2-methylpropanoate <=> 2-Methyl-3-oxopropanoate. (R)-3-Amino-2-methylpropanoate + Pyruvate <=> 2-Methyl-3-oxopropanoate + L-Alanine (R02050, EC 2.6.1.40). Catalysed by alanine-glyoxylate transaminase / (R)-3-amino-2-methylpropionate-pyruvate transaminase: agxt2 (132829725).
  2-Methyl-3-oxopropanoate => Propanoyl-CoA. 2-Methyl-3-oxopropanoate + CoA + NAD+ <=> Propanoyl-CoA + CO2 + NADH + H+ (R00922, EC 1.2.1.27). Catalysed by malonate-semialdehyde dehydrogenase (acetylating) / methylmalonate-semialdehyde dehydrogenase: aldh6a1 (132818406).
  L-Isoleucine <=> (S)-3-Methyl-2-oxopentanoic acid. L-Isoleucine + 2-Oxoglutarate <=> (S)-3-Methyl-2-oxopentanoic acid + L-Glutamate (R02199, EC 2.6.1.42). Catalysed by branched-chain amino acid aminotransferase: 132826790, 132831521.
  L-3-Aminoisobutanoate <=> (S)-Methylmalonate semialdehyde. L-3-Aminoisobutanoate + 2-Oxoglutarate <=> (S)-Methylmalonate semialdehyde + L-Glutamate (R04188, EC 2.6.1.22). Catalysed by 4-aminobutyrate aminotransferase / (S)-3-amino-2-methylpropionate transaminase: abat (132825434).

Name of this pathway: Valine, leucine and isoleucine degradation - Hemiscyllium ocellatum (epaulette shark)
KEGG pathway hoc00280
Class: Metabolism > Amino acid metabolism

[Modules complete in this genome]
  Leucine degradation, leucine => acetoacetate + acetyl-CoA (M00036)
  Propanoyl-CoA metabolism, propanoyl-CoA => succinyl-CoA (M00741)
